ADP-L-glycero-beta-D-manno-heptose biosynthesis in Vreelandella zhuhanensis

Class: Nucleotide-sugar biosynthesis. Proteins placed by automatic annotation (unreviewed entries).

Sub-pathway: ADP-L-glycero-beta-D-manno-heptose from D-glycero-beta-D-manno-heptose 7-phosphate
Step 3 of 4: D-glycero-beta-D-manno-heptose 1-phosphate adenylyltransferase (EC 2.7.7.70); D-glycero-beta-D-manno-heptose-7-phosphate kinase (EC 2.7.1.167). Genes: hldE (GPM19_13390, A0A7X3KRT2)
  D-glycero-beta-D-manno-heptose 1-phosphate + ATP + H(+) = ADP-D-glycero-beta-D-manno-heptose + diphosphate [RHEA:27465]
  D-glycero-beta-D-manno-heptose 7-phosphate + ATP = D-glycero-beta-D-manno-heptose 1,7-bisphosphate + ADP + H(+) [RHEA:27473]
Step 4 of 4: ADP-glyceromanno-heptose 6-epimerase (EC 5.1.3.20). Genes: rfaD (GPM19_13435, A0A7X3H279)
  ADP-D-glycero-beta-D-manno-heptose = ADP-L-glycero-beta-D-manno-heptose [RHEA:17577]
